3-chlorocatechol degradation in Azohydromonas caseinilytica

Class: Aromatic compound metabolism. Proteins placed by automatic annotation (unreviewed entries).

Other members. Genes: HHL10_24200 (A0A848FF90)
